Organism: Streptomonospora salina. Proteins placed by automatic annotation (unreviewed entries).

Sub-pathway: L-ectoine from L-aspartate 4-semialdehyde
Step 1 of 3: diaminobutyrate--2-oxoglutarate transaminase (EC 2.6.1.76). Genes: HNR25_002988 (A0A841E5R9)
  L-2,4-diaminobutanoate + 2-oxoglutarate = L-aspartate 4-semialdehyde + L-glutamate [RHEA:11160]
Step 2 of 3: diaminobutyrate acetyltransferase (EC 2.3.1.178). Genes: ectA (HNR25_002987, A0A841E8B8)
  L-2,4-diaminobutanoate + acetyl-CoA = (2S)-4-acetamido-2-aminobutanoate + CoA + H(+) [RHEA:16901]
Step 3 of 3: ectoine synthase (EC 4.2.1.108). Genes: ectC (HNR25_002989, A0A841EE98)
  (2S)-4-acetamido-2-aminobutanoate = L-ectoine + H2O [RHEA:17281]

Pathway: ectoine biosynthesis (amine and polyamine biosynthesis) in Streptomonospora salina.
